Escherichia phage vB_EcoM_JS09
==============================

Carbohydrate-active enzymes of this genome, by CAZy family (locus or protein name [GenBank protein]).
Taxonomy ID: 1430444
Lineage: Viruses; Duplodnaviria; Heunggongvirae; Uroviricota; Caudoviricetes; Pantevenvirales; Straboviridae; Tevenvirinae; Mosigvirus; Mosigvirus JS09
Glycoside Hydrolases (GH) in 2 proteins

GH24
  JS09_021 [AIA79969.1]
  JS09_054 [AIA80021.1]